Organism: Siccibacter colletis YSD YN2, genome GCF_025914095.1 (Gammaproteobacteria); 10 of 12 orthologous groups of one pathway present.

- RlmE, 23S rRNA U2552 (ribose-2'-O)-methylase RlmE/FtsJ (COG0293; EC 2.1.1.166): KFZ77_RS02320 (WP_031519032.1, 209 aa)
- RlmF, 23S rRNA A1618 N6-methylase RlmF (COG3129; EC 2.1.1.181): KFZ77_RS06095 (WP_264385731.1, 309 aa)
- RlmH, 23S rRNA pseudoU1915 N3-methylase RlmH (COG1576; EC 2.1.1.177): KFZ77_RS05400 (WP_024547826.1, 155 aa)
- RlmJ, 23S rRNA A2030 N6-methylase RlmJ (COG2961; EC 2.1.1.266): KFZ77_RS00955 (WP_031521943.1, 280 aa)
- RlmK, 23S rRNA G2069 N7-methylase RlmK or C1962 C5-methylase RlmI (COG1092; EC 2.1.1.264): KFZ77_RS06760 (WP_264385811.1, 705 aa), KFZ77_RS06850 (WP_264385818.1, 396 aa)
- RlmL, 23S rRNA G2445 N2-methylase RlmL (COG0116; EC 2.1.1.173): KFZ77_RS06760 (WP_264385811.1, 705 aa)
- RlmM, 23S rRNA C2498 (ribose-2'-O)-methylase RlmM (COG2933; EC 2.1.1.186): KFZ77_RS15720 (WP_264384732.1, 366 aa)
- RlmN, 23S rRNA A2503 and tRNA A37 adenine C2-methylase RlmN (COG0820; EC 2.1.1.192): KFZ77_RS14325 (WP_031520332.1, 388 aa)
- RlhA, 23S rRNA C2501 and tRNA U34 5'-hydroxylation protein RlhA/YrrN/YrrO (COG0826): KFZ77_RS02415 (WP_264385328.1, 292 aa), KFZ77_RS02420 (WP_264385329.1, 331 aa), KFZ77_RS09790 (WP_264384033.1, 656 aa), KFZ77_RS12935 (WP_264384427.1, 453 aa)
- RluA, 23S rRNA- or tRNA-specific pseudouridine synthase RluA (COG0564; EC 5.4.99.28;EC 5.4.99.29): KFZ77_RS03335 (WP_031518623.1, 219 aa), KFZ77_RS07295 (WP_264386158.1, 317 aa), KFZ77_RS14685 (WP_264384604.1, 326 aa), KFZ77_RS15680 (WP_264384727.1, 262 aa)
Not found in this genome: MrnC (COG1939), YhaM (COG3481)

Pathway or system: 23S rRNA modification.
